Proline degradation in Skermania piniformis DSM 43998

Genome GCF_019285775.1 (Actinomycetota); 2 of 2 orthologous groups present.

- AdhE, Succinate-semialdehyde dehydrogenase (COG1012; EC 1.2.1.16): KV203_RS00395 (WP_066472041.1, 517 aa), KV203_RS03710 (WP_066467071.1, 507 aa), KV203_RS03795 (WP_083529918.1, 549 aa), KV203_RS03805 (WP_083529917.1, 530 aa), KV203_RS05380 (WP_246600595.1, 492 aa), KV203_RS07940 (WP_066471592.1, 485 aa), KV203_RS08205 (WP_066468246.1, 475 aa), KV203_RS08525 (WP_066467931.1, 488 aa), KV203_RS08640 (WP_066467984.1, 461 aa), KV203_RS09955 (WP_066469913.1, 484 aa), KV203_RS10755 (WP_066473840.1, 489 aa), KV203_RS11940 (WP_066475096.1, 495 aa), KV203_RS13530 (WP_066470460.1, 498 aa), KV203_RS13600 (WP_083530054.1, 486 aa), KV203_RS14885 (WP_066471272.1, 551 aa), KV203_RS15435 (WP_066472846.1, 522 aa), KV203_RS16805 (WP_066474047.1, 467 aa), KV203_RS17865 (WP_066469497.1, 515 aa), KV203_RS18590 (WP_066469252.1, 483 aa)
  (1) succinate semialdehyde + NADP(+) + H2O = succinate + NADPH + 2 H(+). (2) succinate semialdehyde + NAD(+) + H2O = succinate + NADH + 2 H(+)
- PutA, Proline dehydrogenase (COG0506; EC 1.5.5.2): KV203_RS14880 (WP_066471270.1, 321 aa)
  L-proline + a quinone = (S)-1-pyrroline-5-carboxylate + a quinol + H(+)
